Glycerophospholipid metabolism - Borrelia maritima
KEGG pathway bmat00564
Organism: Borrelia maritima (Prokaryotes > Bacteria > Spirochaetota > Borreliella)
Projected from a reference pathway through KEGG orthologs, so not all of it need apply to this organism.
Only part of this genome's gene assignments is listed here.
Class: Metabolism > Lipid metabolism

[Reactions]
- CDP-diacylglycerol => Phosphatidylglycerophosphate. CDP-diacylglycerol + sn-Glycerol 3-phosphate <=> CMP + Phosphatidylglycerophosphate (R01801, EC 2.7.8.5). Catalysed by CDP-diacylglycerol---glycerol-3-phosphate 3-phosphatidyltransferase: pgsA (DB723_03635).
- CDP-diacylglycerol => Phosphatidylcholine. CDP-diacylglycerol + Choline <=> CMP + Phosphatidylcholine (R05794, EC 2.7.8.24). Catalysed by phosphatidylcholine synthase: DB723_01220.
